Biotin biosynthesis in Novosphingobium fuchskuhlense

Class: Cofactor biosynthesis. Proteins placed by automatic annotation (unreviewed entries).

Sub-pathway: 7,8-diaminononanoate from 8-amino-7-oxononanoate (SAM route)
Step 1 of 1: adenosylmethionine--8-amino-7-oxononanoate transaminase (EC 2.6.1.62). Genes: bioA (AQZ52_01045, A0A117UZA6)
  (8S)-8-amino-7-oxononanoate + S-adenosyl-L-methionine = S-adenosyl-4-methylsulfanyl-2-oxobutanoate + (7R,8S)-7,8-diammoniononanoate [RHEA:16861]

Sub-pathway: biotin from 7,8-diaminononanoate
Step 1 of 2: dethiobiotin synthase (EC 6.3.3.3). Genes: bioD (AQZ52_01040, A0A117UZ93)
  (7R,8S)-7,8-diammoniononanoate + CO2 + ATP = (4R,5S)-dethiobiotin + ADP + phosphate + 3 H(+) [RHEA:15805]
  (7R,8S)-8-amino-7-(carboxyamino)nonanoate + ATP = (4R,5S)-dethiobiotin + ADP + phosphate + H(+) [RHEA:63684]
Step 2 of 2: biotin synthase (EC 2.8.1.6). Genes: bioB (AQZ52_01030, A0A117UZ91)
  (4R,5S)-dethiobiotin + (sulfur carrier)-SH + 2 reduced [2Fe-2S]-[ferredoxin] + 2 S-adenosyl-L-methionine = (sulfur carrier)-H + biotin + 2 5'-deoxyadenosine + 2 L-methionine + 2 oxidized [2Fe-2S]-[ferredoxin] [RHEA:22060]
